# Cell cycle organisation > DNA replication > telomere replication > telomere integrity maintenance complex > component STN1

Organism: Magnolia biondii
Source: MapMan bin assignment (PLAZA 5.0)

Genes assigned to this bin (1):
- MBI19_g34822_MAGBIO

Identifier: 13.2.5.2.1
Parent bin: Cell cycle organisation > DNA replication > telomere replication > telomere integrity maintenance complex
